Organism: Aquimarina amphilecti. Proteins placed by automatic annotation (unreviewed entries).

Sub-pathway: 7,8-diaminononanoate from 8-amino-7-oxononanoate (SAM route)
Step 1 of 1: adenosylmethionine--8-amino-7-oxononanoate transaminase (EC 2.6.1.62). Genes: bioA (SAMN04487910_1381, A0A1H7KN37)
  (8S)-8-amino-7-oxononanoate + S-adenosyl-L-methionine = S-adenosyl-4-methylsulfanyl-2-oxobutanoate + (7R,8S)-7,8-diammoniononanoate [RHEA:16861]

Sub-pathway: biotin from 7,8-diaminononanoate
Step 1 of 2: dethiobiotin synthase (EC 6.3.3.3). Genes: bioD (SAMN04487910_1380, A0A1H7KNT6)
  (7R,8S)-7,8-diammoniononanoate + CO2 + ATP = (4R,5S)-dethiobiotin + ADP + phosphate + 3 H(+) [RHEA:15805]
Step 2 of 2: biotin synthase (EC 2.8.1.6). Genes: bioB (SAMN04487910_1385, A0A1H7KQT1)
  (4R,5S)-dethiobiotin + (sulfur carrier)-SH + 2 reduced [2Fe-2S]-[ferredoxin] + 2 S-adenosyl-L-methionine = (sulfur carrier)-H + biotin + 2 5'-deoxyadenosine + 2 L-methionine + 2 oxidized [2Fe-2S]-[ferredoxin] [RHEA:22060]

Pathway: biotin biosynthesis (cofactor biosynthesis) in Aquimarina amphilecti.
